MapMan bin: Protein translocation > chloroplast > thylakoid membrane Tat translocation system
Species: Digitaria exilis
Database: MapMan bin assignment (PLAZA 5.0)
Identifier: 23.1.6
Parent bin: Protein translocation > chloroplast
Child terms with annotated genes: Protein translocation > chloroplast > thylakoid membrane Tat translocation system > component cpTatC (2); Protein translocation > chloroplast > thylakoid membrane Tat translocation system > component Tha4 (2); Protein translocation > chloroplast > thylakoid membrane Tat translocation system > component HCF106 (2)

Protein translocation > chloroplast > thylakoid membrane Tat translocation system > component cpTatC (2):
- Dexi5A01G0016360
- Dexi5B01G0016660

Protein translocation > chloroplast > thylakoid membrane Tat translocation system > component Tha4 (2):
Dexi9B01G0012560, Dexi9A01G0015850

Protein translocation > chloroplast > thylakoid membrane Tat translocation system > component HCF106 (2):
Dexi7A01G0004930, Dexi7B01G0005800
